# Tryptophan metabolism - Simiduia agarivorans
KEGG pathway saga00380
Organism: Simiduia agarivorans (Prokaryotes > Bacteria > other Gammaproteobacteria > Simiduia)
Derived from the reference map by orthology, which does not show that the pathway is active here.
Class: Metabolism > Amino acid metabolism

Reactions:
* L-Tryptophan => L-Formylkynurenine. L-Tryptophan + Oxygen <=> L-Formylkynurenine (R00678, EC 1.13.11.11). Catalysed by tryptophan 2,3-dioxygenase: M5M_17215.
* 3-Hydroxy-L-kynurenine => 3-Hydroxyanthranilate. 3-Hydroxy-L-kynurenine + H2O <=> 3-Hydroxyanthranilate + L-Alanine (R02668, EC 3.7.1.3). Catalysed by kynureninase: M5M_05920.
* 3-Hydroxyanthranilate => Cinnavalininate. 2 3-Hydroxyanthranilate + 4 Oxygen <=> Cinnavalininate + 2 Superoxide + 2 Hydrogen peroxide + 2 H+ (R02670, EC 1.11.1.21). Catalysed by catalase-peroxidase: M5M_05230, M5M_17025.
* Indolepyruvate => Indole-3-acetaldehyde. Indolepyruvate <=> Indole-3-acetaldehyde + CO2 (R01974, EC 4.1.1.74). Catalysed by indolepyruvate decarboxylase: M5M_04875.
* Indole-3-acetaldehyde => Indole-3-acetate. Indole-3-acetaldehyde + NAD+ + H2O <=> Indole-3-acetate + NADH + H+ (R02678, EC 1.2.1.3). Catalysed by aldehyde dehydrogenase (NAD+): M5M_06530, M5M_16915.
* (Indol-3-yl)acetamide => Indole-3-acetate. (Indol-3-yl)acetamide + H2O <=> Indole-3-acetate + Ammonia (R03096, EC 3.5.1.4). Catalysed by amidase: M5M_06330.
* L-Formylkynurenine => Formylanthranilate. L-Formylkynurenine + H2O <=> Formylanthranilate + L-Alanine (R03936, EC 3.7.1.3). Catalysed by kynureninase: M5M_05920.
* L-Kynurenine => Anthranilate. L-Kynurenine + H2O <=> Anthranilate + L-Alanine (R00987, EC 3.7.1.3). Catalysed by kynureninase: M5M_05920.
* 3-Hydroxykynurenamine => 4,8-Dihydroxyquinoline. 3-Hydroxykynurenamine + Oxygen <=> 4,8-Dihydroxyquinoline + Ammonia + Hydrogen peroxide (R04907, EC 1.4.3.4). Catalysed by monoamine oxidase: M5M_13340.
* 2-Oxoadipate => Glutaryl-CoA. 2-Oxoadipate + CoA + NAD+ <=> Glutaryl-CoA + CO2 + NADH + H+ (R01933, EC 1.2.1.-). Catalysed by dihydrolipoyl dehydrogenase: M5M_00180; 2-oxoglutarate dehydrogenase E2 component (dihydrolipoamide succinyltransferase): M5M_00185.
* Glutaryl-CoA => Crotonoyl-CoA. Glutaryl-CoA + Electron-transferring flavoprotein <=> Crotonoyl-CoA + Reduced electron-transferring flavoprotein + CO2 (R02488, EC 1.3.8.6). Catalysed by glutaryl-CoA dehydrogenase: M5M_08340.
* Crotonoyl-CoA => (S)-3-Hydroxybutanoyl-CoA. (S)-3-Hydroxybutanoyl-CoA <=> Crotonoyl-CoA + H2O (R03026, EC 4.2.1.17). Catalysed by 3-hydroxyacyl-CoA dehydrogenase / enoyl-CoA hydratase / 3-hydroxybutyryl-CoA epimerase: M5M_08495; 3-hydroxyacyl-CoA dehydrogenase / enoyl-CoA hydratase / 3-hydroxybutyryl-CoA epimerase / enoyl-CoA isomerase: fadB (M5M_01685), fadB (M5M_18535).
* (S)-3-Hydroxybutanoyl-CoA => Acetoacetyl-CoA. (S)-3-Hydroxybutanoyl-CoA + NAD+ <=> Acetoacetyl-CoA + NADH + H+ (R01975, EC 1.1.1.35). Catalysed by 3-hydroxyacyl-CoA dehydrogenase / enoyl-CoA hydratase / 3-hydroxybutyryl-CoA epimerase: M5M_08495; 3-hydroxyacyl-CoA dehydrogenase / enoyl-CoA hydratase / 3-hydroxybutyryl-CoA epimerase / enoyl-CoA isomerase: fadB.
* Acetoacetyl-CoA => Acetyl-CoA. 2 Acetyl-CoA <=> CoA + Acetoacetyl-CoA (R00238, EC 2.3.1.9). Catalysed by acetyl-CoA C-acetyltransferase: M5M_08505, M5M_15125, M5M_17725, M5M_19170.
* 5-Hydroxykynurenamine => 4,6-Dihydroxyquinoline. 5-Hydroxykynurenamine + H2O + Oxygen <=> 4,6-Dihydroxyquinoline + Ammonia + Hydrogen peroxide + H2O (R04908, EC 1.4.3.4). Catalysed by monoamine oxidase: M5M_13340.
* Serotonin => 5-Hydroxyindoleacetaldehyde. Serotonin + H2O + Oxygen <=> 5-Hydroxyindoleacetaldehyde + Ammonia + Hydrogen peroxide (R02908, EC 1.4.3.4). Catalysed by monoamine oxidase: M5M_13340.
* 5-Hydroxyindoleacetaldehyde => 5-Hydroxyindoleacetate. 5-Hydroxyindoleacetaldehyde + NAD+ + H2O <=> 5-Hydroxyindoleacetate + H+ + NADH (R04903, EC 1.2.1.3). Catalysed by aldehyde dehydrogenase (NAD+): M5M_06530, M5M_16915.
* Tryptamine => Indole-3-acetaldehyde. Tryptamine + H2O + Oxygen <=> Indole-3-acetaldehyde + Ammonia + Hydrogen peroxide (R02173, EC 1.4.3.4). Catalysed by monoamine oxidase: M5M_13340.
